A KEGG organism pathway
Organism: Bacillus sp. Y1 (Prokaryotes > Bacteria > Bacilli > Bacillus)
The steps and any description are KEGG's general ones. This genome's genes are matched to them by orthology.

Reactions
- 2-Hydroxy-2,4-pentadienoate => 4-Hydroxy-2-oxopentanoate. 2-Hydroxy-2,4-pentadienoate + H2O <=> 4-Hydroxy-2-oxopentanoate (R02601, EC 4.2.1.80). Catalysed by 2-keto-4-pentenoate hydratase: DOE78_09220.
- 4-Hydroxy-2-oxopentanoate => Pyruvate + Acetaldehyde. Acetaldehyde + Pyruvate <=> 4-Hydroxy-2-oxopentanoate (R00750, EC 4.1.3.39). Catalysed by 4-hydroxy 2-oxovalerate aldolase: DOE78_06295, dmpG (DOE78_09230).
- Acetaldehyde => Acetyl-CoA. Acetaldehyde + CoA + NAD+ <=> Acetyl-CoA + NADH + H+ (R00228, EC 1.2.1.10). Catalysed by acetaldehyde/propanal dehydrogenase: DOE78_09225.
- 2-Hydroxymuconate <=> gamma-Oxalocrotonate (R03966, EC 5.3.2.6). Catalysed by 4-oxalocrotonate tautomerase: DOE78_09240, DOE78_23940.
- gamma-Oxalocrotonate => 2-Hydroxy-2,4-pentadienoate. gamma-Oxalocrotonate <=> 2-Hydroxy-2,4-pentadienoate + CO2 (R02602, EC 4.1.1.77). Catalysed by 2-oxo-3-hexenedioate decarboxylase: DOE78_09235.

Name of this pathway: Dioxin degradation - Bacillus sp. Y1
KEGG pathway bacq00621
Class: Metabolism > Xenobiotics biodegradation and metabolism

Dioxins and dioxin-like compounds, including PCDDs, PCDFs and PCBs, are persistent organic pollutants (POPs) that are resistant to environmental degradation. However, POPs can be degraded by certain microorganisms with acquisition of a novel set of enzymes, such as biphenyl degradation by Paraburkholderia xenovorans LB400 involving four novel enzymes encoded in operon-like structures. DDT, another POP, and carbazol are also known to be degraded in similar pathways.
